Pathway: Pinene, camphor and geraniol degradation - Microbacterium hominis
KEGG pathway mhos00907
Organism: Microbacterium hominis (Prokaryotes > Bacteria > Actinomycetota > Microbacterium)
Projected from a reference pathway through KEGG orthologs, so not all of it need apply to this organism.
Only part of this genome's gene assignments is listed here.
Class: Metabolism > Metabolism of terpenoids and polyketides

[Reactions]
  7-Methyl-3-oxo-6-octenoyl-CoA => 5-Methylhex-4-enoyl-CoA. 7-Methyl-3-oxo-6-octenoyl-CoA + CoA <=> 5-Methylhex-4-enoyl-CoA + Acetyl-CoA (R08091, EC 2.3.1.16). Catalysed by acetyl-CoA acyltransferase: CXR34_02615.
  (2E)-5-Methylhexa-2,4-dienoyl-CoA => 3-Hydroxy-5-methylhex-4-enoyl-CoA. (2E)-5-Methylhexa-2,4-dienoyl-CoA + H2O <=> 3-Hydroxy-5-methylhex-4-enoyl-CoA (R08093, EC 4.2.1.17). Catalysed by enoyl-CoA hydratase: CXR34_02625.
  5-Methyl-3-oxo-4-hexenoyl-CoA => 3-Methylcrotonyl-CoA. 5-Methyl-3-oxo-4-hexenoyl-CoA + CoA <=> 3-Methylcrotonyl-CoA + Acetyl-CoA (R08095, EC 2.3.1.16). Catalysed by acetyl-CoA acyltransferase: CXR34_02615.
  cis-2-Methyl-5-isopropylhexa-2,5-dienoyl-CoA => 3-Hydroxy-2,6-dimethyl-5-methylene-heptanoyl-CoA. cis-2-Methyl-5-isopropylhexa-2,5-dienoyl-CoA + H2O <=> 3-Hydroxy-2,6-dimethyl-5-methylene-heptanoyl-CoA (R06411, EC 4.2.1.17). Catalysed by enoyl-CoA hydratase: CXR34_02625.
  trans-2-Methyl-5-isopropylhexa-2,5-dienoyl-CoA => 3-Hydroxy-2,6-dimethyl-5-methylene-heptanoyl-CoA. trans-2-Methyl-5-isopropylhexa-2,5-dienoyl-CoA + H2O <=> 3-Hydroxy-2,6-dimethyl-5-methylene-heptanoyl-CoA (R06412, EC 4.2.1.17). Catalysed by enoyl-CoA hydratase: CXR34_02625.
